Carbohydrate-active enzymes of one genome, by CAZy family (locus or protein name [GenBank protein]).
Glycoside Hydrolases (GH) in 1 proteins; GlycosylTransferases (GT) in 5 proteins; Carbohydrate Esterases (CE) in 1 proteins

GH23 (1): DM810_02875 [AWU46153.1]
GT5 (1): DM810_01365 (fragment) [AWU45908.1]
GT28 (1): DM810_01845 (MurG) [AWU45981.1]
GT51 (1): DM810_01345 [AWU45905.1]
GT119 (2): DM810_00025 [AWU45684.1]; DM810_01850 [AWU45982.1]
CE11 (1): DM810_00190 (FabZ) [AWU45709.1]

Together, these records describe Blattabacterium punctulatus CPUmp.